Cell cycle organisation > organellar DNA replication > genome stability maintenance > RecA-activity effector (RadA)
Coffea canephora, MapMan bin assignment (PLAZA 5.0)

Identifier: 13.5.8.4
Parent bin: Cell cycle organisation > organellar DNA replication > genome stability maintenance

Genes assigned to this bin (1):
- Cc04_g02430
